A KEGG organism pathway
Organism: Daktulosphaira vitifoliae (grape phylloxera) (Eukaryotes > Animals > Insects > other Insecta)
Projected from a reference pathway through KEGG orthologs, so not all of it need apply to this organism.

## Reaction sequence 1
(1) D-Galactose <=> alpha-D-Galactose (R10619, EC 5.1.3.3). Catalysed by aldose 1-epimerase: 126906726.
(2) alpha-D-Galactose => alpha-D-Galactose 1-phosphate. ATP + alpha-D-Galactose <=> ADP + alpha-D-Galactose 1-phosphate (R01092, EC 2.7.1.6). Catalysed by galactokinase: 126906400.
(3) alpha-D-Galactose 1-phosphate + UDP-glucose <=> UDP-alpha-D-galactose + D-Glucose 1-phosphate. UDP-glucose + alpha-D-Galactose 1-phosphate <=> D-Glucose 1-phosphate + UDP-alpha-D-galactose (R00955, EC 2.7.7.12). Catalysed by UDPglucose--hexose-1-phosphate uridylyltransferase: Galt (126902396).
(4) UDP-alpha-D-galactose <=> UDP-glucose. UDP-glucose <=> UDP-alpha-D-galactose (R00291, EC 5.1.3.2). Catalysed by UDP-glucose 4-epimerase: 126895419, 126906617.

## Further reactions
- D-Galactose <=> Galactitol. D-Galactose + NADH + H+ <=> Galactitol + NAD+ (R01093, EC 1.1.1.21). Catalysed by aldehyde reductase: 126908141, 126908187, 126909421, 126910182.
- D-Tagatose 6-phosphate <=> D-Tagatose 1,6-bisphosphate. D-Tagatose 6-phosphate + ATP <=> D-Tagatose 1,6-bisphosphate + ADP (R03236, EC 2.7.1.11). Catalysed by 6-phosphofructokinase 1: Pfk (126896359), 126899459.
- D-Tagatose 6-phosphate <=> D-Tagatose 1,6-bisphosphate. CTP + D-Tagatose 6-phosphate <=> CDP + D-Tagatose 1,6-bisphosphate (R03237, EC 2.7.1.11). Catalysed by 6-phosphofructokinase 1: Pfk, 126899459.
- D-Tagatose 6-phosphate <=> D-Tagatose 1,6-bisphosphate. UTP + D-Tagatose 6-phosphate <=> UDP + D-Tagatose 1,6-bisphosphate (R03238, EC 2.7.1.11). Catalysed by 6-phosphofructokinase 1: Pfk, 126899459.
- D-Tagatose 6-phosphate <=> D-Tagatose 1,6-bisphosphate. ITP + D-Tagatose 6-phosphate <=> IDP + D-Tagatose 1,6-bisphosphate (R03239, EC 2.7.1.11). Catalysed by 6-phosphofructokinase 1: Pfk, 126899459.
- D-Galactose <=> Galactitol. D-Galactose + NADPH + H+ <=> Galactitol + NADP+ (R01095, EC 1.1.1.21). Catalysed by aldehyde reductase: 126908141, 126908187, 126909421, 126910182.
- Lactose => alpha-D-Glucose + D-Galactose. Lactose + H2O <=> alpha-D-Glucose + D-Galactose (R01678, EC 3.2.1.23). Catalysed by beta-galactosidase: 126895768, 126900271, 126901143.
- alpha-D-Glucose <=> alpha-D-Glucose 6-phosphate. ATP + alpha-D-Glucose <=> ADP + alpha-D-Glucose 6-phosphate (R01786, EC 2.7.1.1). Catalysed by hexokinase: 126898305, Hex-A (126906628).
- Sucrose => D-Glucose + D-Fructose. Sucrose + H2O <=> D-Fructose + D-Glucose (R00801, EC 3.2.1.20, 3.2.1.26). Catalysed by alpha-glucosidase: 126905531, 126906738, 126907718; beta-fructofuranosidase: 126905288; lysosomal alpha-glucosidase: 126903167.
- Raffinose => Melibiose. Raffinose + H2O <=> Melibiose + D-Fructose (R02410, EC 3.2.1.26). Catalysed by beta-fructofuranosidase: 126905288.
- Stachyose => D-Gal alpha 1->6D-Gal alpha 1->6D-Glucose. Stachyose + H2O <=> D-Gal alpha 1->6D-Gal alpha 1->6D-Glucose + D-Fructose (R03635, EC 3.2.1.26). Catalysed by beta-fructofuranosidase: 126905288.
- D-Glucose 1-phosphate <=> UDP-glucose. UTP + D-Glucose 1-phosphate <=> Diphosphate + UDP-glucose (R00289, EC 2.7.7.9). Catalysed by UTP--glucose-1-phosphate uridylyltransferase: UGP (126907457).
- D-Glucose 1-phosphate <=> alpha-D-Glucose 6-phosphate (R00959, EC 5.4.2.2). Catalysed by phosphoglucomutase: Pgm1 (126905274); phosphoglucomutase / phosphopentomutase: Pgm2a (126896344).

## Compounds on the reference map, across all species
UDP-glucose; D-Glucose; UDP-alpha-D-galactose; D-Fructose 6-phosphate; Sucrose; D-Fructose; D-Glucose 1-phosphate; Glycerone phosphate; Glycerol; D-Glyceraldehyde 3-phosphate; D-Galactose; myo-Inositol; D-Mannose; Lactose; alpha-D-Glucose; alpha-D-Galactose 1-phosphate; Raffinose; D-Glyceraldehyde; alpha-D-Glucose 6-phosphate; D-Sorbitol; D-Tagatose; D-Galactonate; alpha-D-Galactose; D-Tagatose 6-phosphate; D-Galactose 6-phosphate; N-Acetyl-D-galactosamine; 2-Dehydro-3-deoxy-D-galactonate; alpha-D-Galactosyl-(1->3)-1D-myo-inositol; 2-Dehydro-3-deoxy-6-phospho-D-galactonate; Stachyose; Galactitol; D-Galactosamine; D-Galactono-1,5-lactone; D-Galactono-1,4-lactone; UDP-alpha-D-galactofuranose; D-Tagatose 1,6-bisphosphate; Lactose 6'-phosphate; Melibiitol; Epimelibiose; 3-beta-D-Galactosyl-sn-glycerol; Melibiose; D-Gal alpha 1->6D-Gal alpha 1->6D-Glucose; Galactan; Galactitol 1-phosphate; N-Acetyl-D-galactosamine 6-phosphate; D-Galactosamine 6-phosphate

Name of this pathway: Galactose metabolism - Daktulosphaira vitifoliae (grape phylloxera)
KEGG pathway dvt00052
Class: Metabolism > Carbohydrate metabolism

## Modules complete in this genome
- Galactose degradation, Leloir pathway, galactose => alpha-D-glucose-1P (M00632)
- UDP-Gal biosynthesis, Gal => UDP-Gal (M00554)

## Related pathways
- Glycolysis / Gluconeogenesis; Pentose phosphate pathway; Pentose and glucuronate interconversions; Fructose and mannose metabolism; Amino sugar and nucleotide sugar metabolism
